Tetrahydrofolate interconversion in Roseateles toxinivorans

Class: One-carbon metabolism. Proteins placed by automatic annotation (unreviewed entries).

Member: glycine hydroxymethyltransferase (EC 2.1.2.1). Genes: glyA (DES47_1011016, A0A4R6QUD5)
  (6R)-5,10-methylene-5,6,7,8-tetrahydrofolate + glycine + H2O = (6S)-5,6,7,8-tetrahydrofolate + L-serine [RHEA:15481]
Member: methylenetetrahydrofolate reductase (NADH) (EC 1.5.1.54); methylenetetrahydrofolate reductase [NAD(P)H] (EC 1.5.1.20). Genes: DES47_10816 (A0A4R6QGI8)
  (6S)-5-methyl-5,6,7,8-tetrahydrofolate + NAD(+) = (6R)-5,10-methylene-5,6,7,8-tetrahydrofolate + NADH + H(+) [RHEA:19821]
Member: formate--tetrahydrofolate ligase (EC 6.3.4.3). Genes: fhs (DES47_101714, A0A4R6QSN1)
  (6S)-5,6,7,8-tetrahydrofolate + formate + ATP = (6R)-10-formyltetrahydrofolate + ADP + phosphate [RHEA:20221]
Member: methenyltetrahydrofolate cyclohydrolase (EC 3.5.4.9); methylenetetrahydrofolate dehydrogenase (NADP(+)) (EC 1.5.1.5). Genes: folD (DES47_104151, A0A4R6QL43)
  (6R)-5,10-methenyltetrahydrofolate + H2O = (6R)-10-formyltetrahydrofolate + H(+) [RHEA:23700]
  (6R)-5,10-methylene-5,6,7,8-tetrahydrofolate + NADP(+) = (6R)-5,10-methenyltetrahydrofolate + NADPH [RHEA:22812]
